Organism: Gossypium hirsutum
Source: MapMan bin assignment (PLAZA 5.0)

SCC2-SCC4 adherin complex (4):
Gohir.A03G022700, Gohir.A09G010200, Gohir.D03G146000, Gohir.D09G009300

Adherin-recruiting kinase (4):
Gohir.A11G028800 Gohir.D08G184200 Gohir.D11G027300 Gohir.A08G165500

MapMan bin: Cell cycle organisation > mitosis and meiosis > sister chromatid separation > cohesin loading
Identifier: 13.3.4.2
Parent bin: Cell cycle organisation > mitosis and meiosis > sister chromatid separation
Child terms with annotated genes: Cell cycle organisation > mitosis and meiosis > sister chromatid separation > cohesin loading > SCC2-SCC4 adherin complex (4); Cell cycle organisation > mitosis and meiosis > sister chromatid separation > cohesin loading > adherin-recruiting kinase (CDC7) (4)
